Pathway: Riboflavin metabolism - Prunus dulcis (almond)
KEGG pathway pdul00740
Organism: Prunus dulcis (almond) (Eukaryotes > Plants > Eudicots > Rose family)
Derived from the reference map by orthology, which does not show that the pathway is active here.
Only part of this genome's gene assignments is listed here.
Class: Metabolism > Metabolism of cofactors and vitamins

## Riboflavin biosynthesis, plants and bacteria, GTP => riboflavin/FMN/FAD (module M00125, complete in this genome)
Step 1: GTP => 2,5-Diamino-6-(5-phospho-D-ribosylamino)pyrimidin-4(3H)-one. GTP + 4 H2O <=> Formate + 2,5-Diamino-6-(5-phospho-D-ribosylamino)pyrimidin-4(3H)-one + 2 Orthophosphate (R00425, EC 3.5.4.25). Catalysed by 3,4-dihydroxy 2-butanone 4-phosphate synthase / GTP cyclohydrolase II: 117631897, 117632339, 117636837.
Step 2: 2,5-Diamino-6-(5-phospho-D-ribosylamino)pyrimidin-4(3H)-one => 5-Amino-6-(5'-phosphoribosylamino)uracil. 2,5-Diamino-6-(5-phospho-D-ribosylamino)pyrimidin-4(3H)-one + H2O <=> 5-Amino-6-(5'-phosphoribosylamino)uracil + Ammonia (R03459, EC 3.5.4.26). Catalysed by diaminohydroxyphosphoribosylaminopyrimidine deaminase / 5-amino-6-(5-phosphoribosylamino)uracil reductase: 117619948, 117632667.
Step 3: 5-Amino-6-(5'-phosphoribosylamino)uracil => 5-Amino-6-(5'-phospho-D-ribitylamino)uracil. 5-Amino-6-(5'-phospho-D-ribitylamino)uracil + NADP+ <=> 5-Amino-6-(5'-phosphoribosylamino)uracil + NADPH + H+ (R03458, EC 1.1.1.193). Catalysed by diaminohydroxyphosphoribosylaminopyrimidine deaminase / 5-amino-6-(5-phosphoribosylamino)uracil reductase: 117619948, 117632667.
Step 4: 5-Amino-6-(5'-phospho-D-ribitylamino)uracil => 5-Amino-6-(1-D-ribitylamino)uracil. 5-Amino-6-(5'-phospho-D-ribitylamino)uracil + H2O <=> 5-Amino-6-(1-D-ribitylamino)uracil + Orthophosphate (R07280, EC 3.1.3.104). Catalysed by FMN hydrolase / 5-amino-6-(5-phospho-D-ribitylamino)uracil phosphatase: 117631763; 5-amino-6-(5-phospho-D-ribitylamino)uracil phosphatase: 117628552.
Step 5: New starting compound: D-Ribulose 5-phosphate => L-3,4-Dihydroxybutan-2-one 4-phosphate. D-Ribulose 5-phosphate <=> L-3,4-Dihydroxybutan-2-one 4-phosphate + Formate (R07281, EC 4.1.99.12). Catalysed by 3,4-dihydroxy 2-butanone 4-phosphate synthase / GTP cyclohydrolase II: 117631897, 117632339, 117636837.
Step 6: 5-Amino-6-(1-D-ribitylamino)uracil + L-3,4-Dihydroxybutan-2-one 4-phosphate => 6,7-Dimethyl-8-(D-ribityl)lumazine. 5-Amino-6-(1-D-ribitylamino)uracil + L-3,4-Dihydroxybutan-2-one 4-phosphate <=> 6,7-Dimethyl-8-(D-ribityl)lumazine + 2 H2O + Orthophosphate (R04457, EC 2.5.1.78). Catalysed by 6,7-dimethyl-8-ribityllumazine synthase: 117634501.
Step 7: 6,7-Dimethyl-8-(D-ribityl)lumazine => Riboflavin. 2 6,7-Dimethyl-8-(D-ribityl)lumazine <=> Riboflavin + 5-Amino-6-(1-D-ribitylamino)uracil (R00066, EC 2.5.1.9). Catalysed by riboflavin synthase: 117623312.
Step 8: Riboflavin => FMN. ATP + Riboflavin <=> ADP + FMN (R00549, EC 2.7.1.26). Catalysed by riboflavin kinase / FMN hydrolase: 117622833, 117630932, 117637912.
Step 9: FMN => FAD. ATP + FMN <=> Diphosphate + FAD (R00161, EC 2.7.7.2). Catalysed by FAD synthetase: 117613962.

## Further reactions
- FMN => Riboflavin. FMN + H2O <=> Riboflavin + Orthophosphate (R00548, EC 3.1.3.102, 3.1.3.2). Catalysed by tartrate-resistant acid phosphatase type 5: 117616207, 117625731, 117625740, 117627049, 117627750; FMN hydrolase / 5-amino-6-(5-phospho-D-ribitylamino)uracil phosphatase: 117631763; riboflavin kinase / FMN hydrolase: 117622833, 117630932, 117637912.
- FAD => FMN. FAD + H2O <=> AMP + FMN (R00160, EC 3.6.1.18, 3.6.1.9). Catalysed by ectonucleotide pyrophosphatase/phosphodiesterase family member 1/3: 117635585; ADP-ribose/FAD diphosphatase: 117633436.
- Prenol => Dimethylallyl phosphate. Prenol + ATP <=> Dimethylallyl phosphate + ADP (R12897, EC 2.7.1.-). Catalysed by hydroxyethylthiazole kinase: 117614196.

## Modules complete in this genome
- Riboflavin biosynthesis, plants and bacteria, GTP => riboflavin/FMN/FAD (M00125)
